Glycogen biosynthesis in Clostridium fallax

Class: Glycan biosynthesis. Proteins placed by automatic annotation (unreviewed entries).

Member: glucose-1-phosphate adenylyltransferase (EC 2.7.7.27). Genes: glgC (SAMN05443638_1357, A0A1M4Z265)
  alpha-D-glucose 1-phosphate + ATP + H(+) = ADP-alpha-D-glucose + diphosphate [RHEA:12120]
Member: starch synthase (EC 2.4.1.21). Genes: glgA (SAMN05443638_13512, A0A1M4Z230)
  [(1->4)-alpha-D-glucosyl](n) + ADP-alpha-D-glucose = [(1->4)-alpha-D-glucosyl](n+1) + ADP + H(+) [RHEA:18189]
Other members. Genes: glgB (SAMN05443638_13513, A0A1M4Z166)
